Nitrogen metabolism in Phytophthora ramorum

Class: Energy metabolism. Proteins placed by automatic annotation (unreviewed entries).

Other members. Genes: Phyra78125 (H3GNE8)
